Organism: Zea mays
Source: MapMan bin assignment (MapMan store resource 537)

Genes assigned to this bin (1):
- LOC103627911 (uncharacterized LOC103627911)

MapMan bin: Vesicle trafficking > multi-pathway trafficking regulation > clathrin coated vesicle (CCV) machinery > AP-5 cargo adaptor complex > large subunit beta (AP5B)
Identifier: 22.5.1.6.2
Parent bin: Vesicle trafficking > multi-pathway trafficking regulation > clathrin coated vesicle (CCV) machinery > AP-5 cargo adaptor complex
